Nucleotide-sugar metabolism in Streptococcus cuniculi

Class: Carbohydrate metabolism. Proteins placed by automatic annotation (unreviewed entries).

Member: UTP--glucose-1-phosphate uridylyltransferase (EC 2.7.7.9). Genes: BU202_07845 (A0A1Q8E6Z5)
  alpha-D-glucose 1-phosphate + UTP + H(+) = UDP-alpha-D-glucose + diphosphate [RHEA:19889]
